Organism: Lotus japonicus
Source: MapMan bin assignment (PLAZA 5.0)

Genes assigned to this bin (3):
- Lj5g0011168
- Lj6g0025977
- Lj4g0023754

MapMan bin: Vesicle trafficking > exocytic trafficking > secretory vesicle trafficking > membrane trafficking factor (GFS9)
Identifier: 22.5.3.1
Parent bin: Vesicle trafficking > exocytic trafficking > secretory vesicle trafficking
